Oxidative phosphorylation in Corynebacterium silvaticum

Class: Energy metabolism. Proteins placed by automatic annotation (unreviewed entries).

Member: cytochrome-c oxidase (EC 7.1.1.9). Genes: ctaD (CBE74_09470, A0A7Y4UPT6)
  4 Fe(II)-[cytochrome c] + O2 + 8 H(+)(in) = 4 Fe(III)-[cytochrome c] + 2 H2O + 4 H(+)(out) [RHEA:11436]
